# Protein export - Francisella noatunensis subsp. noatunensis
KEGG pathway fnn03060
Organism: Francisella noatunensis subsp. noatunensis (Prokaryotes > Bacteria > other Gammaproteobacteria > Francisella)
Projected from a reference pathway through KEGG orthologs, so not all of it need apply to this organism.
Class: Genetic Information Processing > Folding, sorting and degradation

The protein export is the active transport of proteins from the cytoplasm to the exterior of the cell, or to the periplasmic compartment in Gram-negative bacteria. The sec dependent pathway is the general protein export system that transports newly synthesized proteins into or across the cell membrane. The translocation channel is formed from a conserved trimeric membrane protein complex, called the Sec61/SecY complex. The twin-arginine translocation (Tat) pathway is another protein transport system that transports folded proteins in bacteria, archaea, and chloroplasts. Many Tat systems comprise three functionally different membrane proteins, TatA, TatB, and TatC, but TatA and TatE seem to have overlapping functions, with TatA having by far the more important role.

## Genes
* secY (FSC774_07650): preprotein translocase subunit SecY [K03076]
* secE (FSC774_08035): preprotein translocase subunit SecE [K03073]
* secG (FSC774_00620): preprotein translocase subunit SecG [K03075]
* secD (FSC774_02355): protein translocase subunit SecD [K03072]
* secF (FSC774_02360): protein translocase subunit SecF [K03074]
* yajC (FSC774_02350): preprotein translocase subunit YajC [K03210]
* yidC (FSC774_09205): membrane protein insertase YidC [K03217]
* secA (FSC774_05305): preprotein translocase subunit SecA [K03070; EC 7.4.2.8]
* secB (FSC774_03755): protein-export chaperone SecB [K03071]
* secB (FSC774_08300): protein-export chaperone SecB [K03071]
* ffh (FSC774_03450): signal recognition particle protein [K03106; EC 3.6.5.4]
* ffs (FSC774_00195): signal recognition particle sRNA small type [K01983]
* ftsY (FSC774_08135): signal recognition particle-docking protein FtsY [K03110]
* lepB (FSC774_01840): signal peptidase I [K03100; EC 3.4.21.89]
* FSC774_06975: lipoprotein signal peptidase [K03101; EC 3.4.23.36]
